Cysteine and methionine metabolism - Caldisericum exile
KEGG pathway cex00270
Organism: Caldisericum exile (Prokaryotes > Bacteria > Caldisericota > Caldisericum)
Genes are placed on KEGG's reference pathway by orthology. The organism may not use every step.
Class: Metabolism > Amino acid metabolism

Cysteine and methionine are sulfur-containing amino acids. Cysteine is synthesized from serine through different pathways in different organism groups. In bacteria and plants, cysteine is converted from serine (via acetylserine) by transfer of hydrogen sulfide. In animals, methionine-derived homocysteine is used as sulfur source and its condensation product with serine (cystathionine) is converted to cysteine. Cysteine is metabolized to pyruvate in multiple routes. Methionine is an essential amino acid, which animals cannot synthesize. In bacteria and plants, methionine is synthesized from aspartate. S-Adenosylmethionine (SAM), synthesized from methionine and ATP, is a methyl group donor in many important transfer reactions including DNA methylation for regulation of gene expression. SAM may also be used to regenerate methionine in the methionine salvage pathway.

Cysteine biosynthesis, serine => cysteine (module M00021, complete in this genome)
Step 1: L-Serine <=> O-Acetyl-L-serine. L-Serine + Acetyl-CoA <=> O-Acetyl-L-serine + CoA (R00586, EC 2.3.1.30). Catalysed by serine O-acetyltransferase: cysE (CSE_13830).
Step 2: O-Acetyl-L-serine + Hydrogen sulfide => L-Cysteine. O-Acetyl-L-serine + Hydrogen sulfide <=> L-Cysteine + Acetate (R00897, EC 2.5.1.47). Catalysed by cysteine synthase: CSE_03770, cysM (CSE_13840).

Methionine biosynthesis, aspartate => homoserine => methionine (module M00017, partly present)
Step 1: L-Aspartate => 4-Phospho-L-aspartate. ATP + L-Aspartate <=> ADP + 4-Phospho-L-aspartate (R00480, EC 2.7.2.4). Catalysed by bifunctional aspartokinase / homoserine dehydrogenase 1: thrA (CSE_05370).
Step 2: 4-Phospho-L-aspartate => L-Aspartate 4-semialdehyde. L-Aspartate 4-semialdehyde + Orthophosphate + NADP+ <=> 4-Phospho-L-aspartate + NADPH + H+ (R02291, EC 1.2.1.11). Catalysed by aspartate-semialdehyde dehydrogenase: asd (CSE_05380).
Step 3: L-Aspartate 4-semialdehyde <=> L-Homoserine. L-Homoserine + NAD+ <=> L-Aspartate 4-semialdehyde + NADH + H+ (R01773, EC 1.1.1.3). Catalysed by bifunctional aspartokinase / homoserine dehydrogenase 1: thrA. Alternatively: L-Homoserine + NADP+ <=> L-Aspartate 4-semialdehyde + NADPH + H+ (R01775, EC 1.1.1.3). Catalysed by bifunctional aspartokinase / homoserine dehydrogenase 1: thrA.
Step 4: L-Homoserine <=> O-Succinyl-L-homoserine. Reaction R01777. No gene is listed for this step.
Step 5: O-Succinyl-L-homoserine => L-Cystathionine. Reaction R03260. No gene is listed for this step.
Step 6: From the product of step 3: L-Homoserine => O-Phospho-L-homoserine. Reaction R01771. No gene is listed for this step.
Step 7: O-Phospho-L-homoserine => L-Cystathionine. Reaction R13363. No gene is listed for this step.
Step 8: L-Cystathionine => L-Homocysteine. L-Cystathionine + H2O <=> L-Homocysteine + Ammonia + Pyruvate (R01286, EC 4.4.1.13). Catalysed by cysteine-S-conjugate beta-lyase: CSE_05400.
Step 9: L-Homocysteine => L-Methionine. Reaction R00946 or R04405. No gene is listed for this step.

Methionine degradation (module M00035, partly present)
Step 1: L-Methionine => S-Adenosyl-L-methionine. Orthophosphate + Diphosphate + S-Adenosyl-L-methionine <=> ATP + L-Methionine + H2O (R00177, EC 2.5.1.6). Catalysed by S-adenosylmethionine synthetase: metK (CSE_10470).
Step 2: S-Adenosyl-L-methionine => S-Adenosyl-L-homocysteine. Reaction R04858. No gene is listed for this step.
Step 3: S-Adenosyl-L-homocysteine => L-Homocysteine. S-Adenosyl-L-homocysteine + H2O <=> Adenosine + L-Homocysteine (R00192, EC 3.13.2.1). Catalysed by adenosylhomocysteinase: ahcY (CSE_05520).
Step 4: L-Serine + L-Homocysteine => L-Cystathionine. Reaction R01290. No gene is listed for this step.

Further reactions
* S-Adenosyl-L-methionine => S-Adenosylmethioninamine. S-Adenosyl-L-methionine + H+ <=> S-Adenosylmethioninamine + CO2 (R00178, EC 4.1.1.50). Catalysed by S-adenosylmethionine decarboxylase: speH (CSE_04940).
* S-Adenosylmethioninamine => 5'-Methylthioadenosine. S-Adenosylmethioninamine + Putrescine <=> 5'-Methylthioadenosine + Spermidine (R01920, EC 2.5.1.16). Catalysed by spermidine synthase: speE (CSE_04950).
* 5'-Methylthioadenosine => S-Methyl-5-thio-D-ribose 1-phosphate. 5'-Methylthioadenosine + Orthophosphate <=> Adenine + S-Methyl-5-thio-D-ribose 1-phosphate (R01402, EC 2.4.2.28). Catalysed by 5'-methylthioadenosine phosphorylase: mtaP (CSE_06880).
* S-Methyl-5-thio-D-ribose 1-phosphate <=> S-Methyl-5-thio-D-ribulose 1-phosphate (R04420, EC 5.3.1.23). Catalysed by methylthioribose-1-phosphate isomerase: mtnA (CSE_09810).
* 5'-Methylthioadenosine => 5'-S-Methyl-5'-thioinosine. 5'-Methylthioadenosine + H2O <=> 5'-S-Methyl-5'-thioinosine + Ammonia (R09660, EC 3.5.4.31). Catalysed by 5-methylthioadenosine/S-adenosylhomocysteine deaminase: CSE_04960, CSE_14690.
* L-Aspartate 4-semialdehyde => L-Homocysteine. Hydrogen sulfide + L-Aspartate 4-semialdehyde + 2 Reduced ferredoxin + 2 H+ <=> L-Homocysteine + H2O + 2 Oxidized ferredoxin (R12505, EC 2.8.1.16). Catalysed by L-aspartate semialdehyde sulfurtransferase ferredoxin: CSE_02850.
* S-Inosyl-L-homocysteine => S-Adenosyl-L-homocysteine. S-Adenosyl-L-homocysteine + H2O <=> S-Inosyl-L-homocysteine + Ammonia (R00193, EC 3.5.4.28). Catalysed by 5-methylthioadenosine/S-adenosylhomocysteine deaminase: CSE_04960, CSE_14690.
* 2-Oxobutanoate <=> (S)-2-Aminobutanoate. (S)-2-Aminobutanoate + 2-Oxoglutarate <=> 2-Oxobutanoate + L-Glutamate (R10991, EC 2.6.1.42). Catalysed by branched-chain amino acid aminotransferase: ilvE (CSE_00070).
* L-Cysteine <=> Pyruvate. L-Cysteine + H2O <=> Hydrogen sulfide + Pyruvate + Ammonia (R00782, EC 4.4.1.13). Catalysed by cysteine-S-conjugate beta-lyase: CSE_05400.
* L-Cystine => Thiocysteine. L-Cystine + H2O <=> Pyruvate + Ammonia + Thiocysteine (R02408, EC 4.4.1.13). Catalysed by cysteine-S-conjugate beta-lyase: CSE_05400.
* L-Serine => Dehydroalanine. L-Serine <=> Dehydroalanine + H2O (R00590, EC 4.3.1.17). Catalysed by L-serine dehydratase: sdhB (CSE_05070), sdhA (CSE_05080).
* O-Phospho-L-serine => L-Cysteine. O-Phospho-L-serine + Hydrogen sulfide <=> L-Cysteine + Orthophosphate (R07274, EC 2.5.1.47). Catalysed by cysteine synthase: CSE_03770, cysM.

Modules complete in this genome
* Cysteine biosynthesis, serine => cysteine (M00021)
